# Coenzyme metabolism > iron-sulfur cluster assembly machinery > plastid-to-cytosol iron-sulfur cluster transfer

Organism: Sorghum bicolor
Source: MapMan bin assignment (PLAZA 5.0)

Coenzyme metabolism > iron-sulfur cluster assembly machinery > plastid-to-cytosol iron-sulfur cluster transfer > transfer factor (NEET) (1):
- LOC8077270 (CDGSH iron-sulfur domain-containing protein NEET)

Identifier: 7.11.4
Parent bin: Coenzyme metabolism > iron-sulfur cluster assembly machinery
Child terms with annotated genes: Coenzyme metabolism > iron-sulfur cluster assembly machinery > plastid-to-cytosol iron-sulfur cluster transfer > transfer factor (NEET) (1)
